Organism: Paenibacillus paeoniae. Proteins placed by automatic annotation (unreviewed entries).

Sub-pathway: N(2)-acetyl-L-ornithine from L-glutamate
Step 1 of 4: amino-acid N-acetyltransferase (EC 2.3.1.1); glutamate N-acetyltransferase (EC 2.3.1.35). Genes: argJ (DX130_24155, A0A371P2N0)
  L-glutamate + acetyl-CoA = N-acetyl-L-glutamate + CoA + H(+) [RHEA:24292]
  N(2)-acetyl-L-ornithine + L-glutamate = N-acetyl-L-glutamate + L-ornithine [RHEA:15349]
Step 2 of 4: acetylglutamate kinase (EC 2.7.2.8). Genes: argB (DX130_24160, A0A371P0W6)
  N-acetyl-L-glutamate + ATP = N-acetyl-L-glutamyl 5-phosphate + ADP [RHEA:14629]
Step 3 of 4: N-acetyl-gamma-glutamyl-phosphate reductase (EC 1.2.1.38). Genes: argC (DX130_24150, A0A371P111), argC (DX130_08090, A0A371PL67)
  N-acetyl-L-glutamate 5-semialdehyde + phosphate + NADP(+) = N-acetyl-L-glutamyl 5-phosphate + NADPH + H(+) [RHEA:21588]
Step 4 of 4: acetylornithine transaminase (EC 2.6.1.11). Genes: argD (DX130_24165, A0A371P1W6)
  N(2)-acetyl-L-ornithine + 2-oxoglutarate = N-acetyl-L-glutamate 5-semialdehyde + L-glutamate [RHEA:18049]

Sub-pathway: carbamoyl phosphate from bicarbonate
Step 1 of 1: carbamoyl-phosphate synthase (glutamine-hydrolyzing) (EC 6.3.5.5). Genes: carA (DX130_04270, A0A371PJF4)
  hydrogencarbonate + L-glutamine + 2 ATP + H2O = carbamoyl phosphate + L-glutamate + 2 ADP + phosphate + 2 H(+) [RHEA:18633]
  L-glutamine + H2O = L-glutamate + NH4(+) [RHEA:15889]
Step 1 of 1: carbamoyl-phosphate synthase (glutamine-hydrolyzing) (EC 6.3.5.5); carbamoyl-phosphate synthase (ammonia) (EC 6.3.4.16). Genes: carB (DX130_04275, A0A371PJC7)
  hydrogencarbonate + L-glutamine + 2 ATP + H2O = carbamoyl phosphate + L-glutamate + 2 ADP + phosphate + 2 H(+) [RHEA:18633]
  hydrogencarbonate + NH4(+) + 2 ATP = carbamoyl phosphate + 2 ADP + phosphate + 2 H(+) [RHEA:18029]

Sub-pathway: L-arginine from L-ornithine and carbamoyl phosphate
Step 2 of 3: argininosuccinate synthase (EC 6.3.4.5). Genes: argG (DX130_24175, A0A371P231)
  L-citrulline + L-aspartate + ATP = 2-(N(omega)-L-arginino)succinate + AMP + diphosphate + H(+) [RHEA:10932]
Step 3 of 3: argininosuccinate lyase (EC 4.3.2.1). Genes: argH (DX130_24180, A0A371P0Z1)
  2-(N(omega)-L-arginino)succinate = fumarate + L-arginine [RHEA:24020]

Not placed at a step:
Other members. Genes: argR (DX130_10120, A0A371PMH3)

Pathway: L-arginine biosynthesis (amino-acid biosynthesis) in Paenibacillus paeoniae.
